Glutathione metabolism in Pandoraea anhela

Class: Sulfur metabolism. Proteins placed by automatic annotation (unreviewed entries).

Member: glutathione gamma-glutamate hydrolase (EC 3.4.19.13); gamma-glutamyltransferase (EC 2.3.2.2). Genes: ggt (PAN31108_02558, A0A5E4VF50)
  an S-substituted glutathione + H2O = an S-substituted L-cysteinylglycine + L-glutamate [RHEA:59468]
  an N-terminal (5-L-glutamyl)-[peptide] + an alpha-amino acid = 5-L-glutamyl amino acid + an N-terminal L-alpha-aminoacyl-[peptide] [RHEA:23904]
  glutathione + H2O = L-cysteinylglycine + L-glutamate [RHEA:28807]
Member: glutathione gamma-glutamate hydrolase (EC 3.4.19.13); gamma-glutamyltransferase (EC 2.3.2.2). Genes: PAN31108_02543 (A0A5E4VD82)
  an S-substituted glutathione + H2O = an S-substituted L-cysteinylglycine + L-glutamate [RHEA:59468]
  glutathione + H2O = L-cysteinylglycine + L-glutamate [RHEA:28807]
  an N-terminal (5-L-glutamyl)-[peptide] + an alpha-amino acid = 5-L-glutamyl amino acid + an N-terminal L-alpha-aminoacyl-[peptide] [RHEA:23904]
